ATP biosynthesis

Organism: Oryza nivara
Source: OnivaraCyc enzyme list, placed on PMN pathways by enzyme name (computationally predicted pathway/genome database)

Steps:
1. ADP [in] + phosphate [in] + 4 H+ [out] <=> ATP [in] + H2O [in] + 3 H+ [in] (EC 7.1.2.2; ATPSYN-RXN; location: inner membrane (sensu Gram-negative Bacteria))
   enzyme: ATP synthase, encoded by ONIVA02G25800, ONIVA02G20940, ONIVA06G01660, ONIVA05G26280, ONIVA01G30800, ONIVA01G28550, ONIVA02G06060, ONIVA04G26860, ONIVA02G03520, ONIVA04G23270, ONIVA10G05070, ONIVA04G01270, ONIVA08G08610, ONIVA03G31530, ONIVA07G21550, ONIVA01G09890, ONIVA07G16360, ONIVA02G40730, ONIVA06G26660, ONIVA06G27790, ONIVA02G31950

Genes (21): ONIVA02G25800, ONIVA02G20940, ONIVA06G01660, ONIVA05G26280, ONIVA01G30800, ONIVA01G28550, ONIVA02G06060, ONIVA04G26860, ONIVA02G03520, ONIVA04G23270, ONIVA10G05070, ONIVA04G01270, ONIVA08G08610, ONIVA03G31530, ONIVA07G21550, ONIVA01G09890, ONIVA07G16360, ONIVA02G40730, ONIVA06G26660, ONIVA06G27790, ONIVA02G31950

Identifier: PWY-7980
Pathway class: Generation of Precursor Metabolites and Energy
Linked pathways: ATP -> adenosine deoxyribonucleotides de novo biosynthesis II; ADP -> adenosine ribonucleotides de novo biosynthesis
Evidence in the reference record: experimental
